Arginine biosynthesis in Faecalibacillus intestinalis 14EGH31

Genome GCF_015097455.1 (Erysipelotrichia); 11 of 12 orthologous groups present.

- ArgA, N-acetylglutamate synthase (COG1246; EC 2.3.1.1): Fi14EGH31_RS07585 (WP_117787540.1, 141 aa)
  L-glutamate + acetyl-CoA = N-acetyl-L-glutamate + CoA + H(+)
- ArgJ, Glutamate N-acetyltransferase (ornithine transacetylase) (COG1364; EC 2.3.1.1;EC 2.3.1.35): Fi14EGH31_RS09990 (WP_200764767.1, 407 aa)
  L-glutamate + acetyl-CoA = N-acetyl-L-glutamate + CoA + H(+); N(2)-acetyl-L-ornithine + L-glutamate = N-acetyl-L-glutamate + L-ornithine
- ArgB, N-acetylglutamate kinase (COG0548; EC 2.7.2.8): Fi14EGH31_RS09985 (WP_107028925.1, 290 aa)
  N-acetyl-L-glutamate + ATP = N-acetyl-L-glutamyl 5-phosphate + ADP
- ArgC, N-acetyl-gamma-glutamylphosphate reductase (COG0002; EC 1.2.1.38): Fi14EGH31_RS09995 (WP_117575055.1, 345 aa)
  N-acetyl-L-glutamate 5-semialdehyde + phosphate + NADP(+) = N-acetyl-L-glutamyl 5-phosphate + NADPH + H(+)
- ArgD, Acetylornithine aminotransferase (COG4992; EC 2.6.1.11;EC 2.6.1.17): Fi14EGH31_RS04730 (WP_107029817.1, 394 aa)
  N(2)-acetyl-L-ornithine + 2-oxoglutarate = N-acetyl-L-glutamate 5-semialdehyde + L-glutamate; N-succinyl-(2S,6S)-2,6-diaminopimelate + 2-oxoglutarate = (S)-2-succinylamino-6-oxoheptanedioate + L-glutamate
- ArgE, Acetylornithine deacetylase (COG0624; EC 3.5.1.16): Fi14EGH31_RS10170 (WP_200764776.1, 455 aa), Fi14EGH31_RS11260 (WP_022001215.1, 368 aa), Fi14EGH31_RS11915 (WP_117865153.1, 371 aa)
  N(2)-acetyl-L-ornithine + H2O = L-ornithine + acetate
- CarA, Carbamoylphosphate synthase small subunit (COG0505; EC 6.3.5.5): Fi14EGH31_RS13465 (WP_107029741.1, 356 aa)
  hydrogencarbonate + L-glutamine + 2 ATP + H2O = carbamoyl phosphate + L-glutamate + 2 ADP + phosphate + 2 H(+)
- CarB, Carbamoylphosphate synthase large subunit (COG0458; EC 6.3.5.5): Fi14EGH31_RS13460 (WP_200764942.1, 1065 aa), Fi14EGH31_RS13505 (WP_200764946.1, 1072 aa)
  hydrogencarbonate + L-glutamine + 2 ATP + H2O = carbamoyl phosphate + L-glutamate + 2 ADP + phosphate + 2 H(+)
- ArgF, Ornithine carbamoyltransferase (COG0078; EC 2.1.3.3): Fi14EGH31_RS10020 (WP_234697860.1, 332 aa)
  carbamoyl phosphate + L-ornithine = L-citrulline + phosphate + H(+)
- ArgG, Argininosuccinate synthase (COG0137; EC 6.3.4.5): Fi14EGH31_RS10000 (WP_200764768.1, 403 aa)
  L-citrulline + L-aspartate + ATP = 2-(N(omega)-L-arginino)succinate + AMP + diphosphate + H(+)
- ArgH, Argininosuccinate lyase (COG0165; EC 4.3.2.1): Fi14EGH31_RS10005 (WP_118743800.1, 458 aa)
  2-(N(omega)-L-arginino)succinate = fumarate + L-arginine
Not found in this genome: ArgD (COG0160)
